Formaldehyde degradation in Bradyrhizobium archetypum

Class: One-carbon metabolism. Proteins placed by automatic annotation (unreviewed entries).

Sub-pathway: formate from formaldehyde (glutathione route)
Step 1 of 3: S-(hydroxymethyl)glutathione synthase (EC 4.4.1.22). Genes: gfa (HCN50_06220, A0A7Y4M1F6)
  S-(hydroxymethyl)glutathione = glutathione + formaldehyde [RHEA:22488]
